Thiamine biosynthesis in Rossellomorea marisflavi 151-25

Genome GCF_009806575.1 (Bacilli); 7 of 11 orthologous groups present.

- ThiD, Hydroxymethylpyrimidine/phosphomethylpyrimidine kinase (COG0351; EC 2.7.1.49;EC 2.7.4.7): D5E69_RS12070 (WP_063191570.1, 270 aa), D5E69_RS21290 (WP_148794484.1, 269 aa)
  4-amino-5-hydroxymethyl-2-methylpyrimidine + ATP = 4-amino-2-methyl-5-(phosphooxymethyl)pyrimidine + ADP + H(+); 4-amino-2-methyl-5-(phosphooxymethyl)pyrimidine + ATP = 4-amino-2-methyl-5-(diphosphooxymethyl)pyrimidine + ADP
- ThiS, Sulfur carrier protein ThiS (COG2104): D5E69_RS12085 (WP_231579037.1, 52 aa)
- ThiE, Thiamine monophosphate synthase (COG0352; EC 2.5.1.3): D5E69_RS06605 (WP_159129451.1, 222 aa), D5E69_RS12095 (WP_048003727.1, 205 aa)
  (1) 2-[(2R,5Z)-2-carboxy-4-methylthiazol-5(2H)-ylidene]ethyl phosphate + 4-amino-2-methyl-5-(diphosphooxymethyl)pyrimidine + 2 H(+) = thiamine phosphate + CO2 + diphosphate. (2) 2-(2-carboxy-4-methylthiazol-5-yl)ethyl phosphate + 4-amino-2-methyl-5-(diphosphooxymethyl)pyrimidine + 2 H(+) = thiamine phosphate + CO2 + diphosphate. (3) 4-methyl-5-(2-phosphooxyethyl)-thiazole + 4-amino-2-methyl-5-(diphosphooxymethyl)pyrimidine + H(+) = thiamine phosphate + diphosphate
- ThiI, Adenylyl- and sulfurtransferase ThiI (COG0301; EC 2.8.1.4): D5E69_RS16455 (WP_159129926.1, 401 aa)
  [ThiI sulfur-carrier protein]-S-sulfanyl-L-cysteine + a uridine in tRNA + 2 reduced [2Fe-2S]-[ferredoxin] + ATP + H(+) = [ThiI sulfur-carrier protein]-L-cysteine + a 4-thiouridine in tRNA + 2 oxidized [2Fe-2S]-[ferredoxin] + AMP + diphosphate
- ThiG, Thiazole synthase ThiGH, ThiG subunit (COG2022; EC 2.8.1.10): D5E69_RS12080 (WP_159129721.1, 254 aa)
  [ThiS sulfur-carrier protein]-C-terminal-Gly-aminoethanethioate + 2-iminoacetate + 1-deoxy-D-xylulose 5-phosphate = [ThiS sulfur-carrier protein]-C-terminal Gly-Gly + 2-[(2R,5Z)-2-carboxy-4-methylthiazol-5(2H)-ylidene]ethyl phosphate + 2 H2O + H(+)
- ThiM, Hydroxyethylthiazole kinase (COG2145; EC 2.7.1.50): D5E69_RS06600 (WP_048015144.1, 264 aa)
  5-(2-hydroxyethyl)-4-methylthiazole + ATP = 4-methyl-5-(2-phosphooxyethyl)-thiazole + ADP + H(+)
- ThiN, Thiamine pyrophosphokinase (COG1564; EC 2.7.6.2): D5E69_RS09920 (WP_048013064.1, 215 aa)
  thiamine + ATP = thiamine diphosphate + AMP + H(+)
Not found in this genome: ThiC (COG0422), ThiH (COG1060), ThiL (COG0611), ThiR (COG1992)
